(S)-3-hydroxy-3-methylglutaryl-CoA degradation in Acinonyx jubatus

Class: Metabolic intermediate metabolism. Proteins placed by automatic annotation (unreviewed entries).

Sub-pathway: acetoacetate from (S)-3-hydroxy-3-methylglutaryl-CoA
Step 1 of 1: hydroxymethylglutaryl-CoA lyase (EC 4.1.3.4). Genes: HMGCLL1 (A0A6I9ZR66), HMGCL (A0A6I9ZXT4)
  (3S)-3-hydroxy-3-methylglutaryl-CoA = acetoacetate + acetyl-CoA [RHEA:24404]
